Gluconeogenesis in Halolamina sp. CBA1230

Genome GCF_002025255.2 (Euryarchaeota); 4 of 6 orthologous groups present.

- PpsA, Phosphoenolpyruvate synthase/pyruvate phosphate dikinase (COG0574; EC 2.7.9.1;EC 2.7.9.2): B4589_RS13355 (WP_079234728.1, 754 aa)
  pyruvate + phosphate + ATP = phosphoenolpyruvate + AMP + diphosphate + H(+); pyruvate + ATP + H2O = phosphoenolpyruvate + AMP + phosphate + 2 H(+)
- PckA, Phosphoenolpyruvate carboxykinase, ATP-dependent (COG1866; EC 4.1.1.49): B4589_RS08915 (WP_079233942.1, 506 aa)
  oxaloacetate + ATP = phosphoenolpyruvate + ADP + CO2
- Fbp, Fructose-1,6-bisphosphatase (COG0158; EC 3.1.3.11): B4589_RS12695 (WP_079234616.1, 285 aa)
  beta-D-fructose 1,6-bisphosphate + H2O = beta-D-fructose 6-phosphate + phosphate
- SuhB, Archaeal fructose-1,6-bisphosphatase (COG0483; EC 3.1.3.11): B4589_RS03755 (WP_079233016.1, 263 aa), B4589_RS05320 (WP_079233296.1, 268 aa)
  beta-D-fructose 1,6-bisphosphate + H2O = beta-D-fructose 6-phosphate + phosphate
Not found in this genome: PckG (COG1274), FbpC (COG3855)
